FAD biosynthesis in Flavobacterium supellecticarium

Class: Cofactor biosynthesis. Proteins placed by automatic annotation (unreviewed entries).

Sub-pathway: FAD from FMN
Step 1 of 1: FAD synthase (EC 2.7.7.2); riboflavin kinase (EC 2.7.1.26). Genes: E6C50_13420 (A0A4S3ZSU4)
  FMN + ATP + H(+) = FAD + diphosphate [RHEA:17237]
  riboflavin + ATP = FMN + ADP + H(+) [RHEA:14357]
